Pentose phosphate pathway in Ascaris suum

Class: Carbohydrate degradation. Proteins placed by automatic annotation (unreviewed entries).

Sub-pathway: D-ribose 5-phosphate from D-ribulose 5-phosphate (non-oxidative stage)
Step 1 of 1: ribose-5-phosphate isomerase (EC 5.3.1.6). Genes: F1LA54
  aldehydo-D-ribose 5-phosphate = D-ribulose 5-phosphate [RHEA:14657]

Sub-pathway: D-glyceraldehyde 3-phosphate and beta-D-fructose 6-phosphate from D-ribose 5-phosphate and D-xylulose 5-phosphate (non-oxidative stage)
Step 2 of 3: transaldolase (EC 2.2.1.2). Genes: F1LAU5
  D-sedoheptulose 7-phosphate + D-glyceraldehyde 3-phosphate = D-erythrose 4-phosphate + beta-D-fructose 6-phosphate [RHEA:17053]

Sub-pathway: D-ribulose 5-phosphate from D-glucose 6-phosphate (oxidative stage)
Step 1 of 3: glucose-6-phosphate dehydrogenase (NADP(+)) (EC 1.1.1.49); glucose-6-phosphate dehydrogenase [NAD(P)(+)] (EC 1.1.1.363). Genes: F1L083
  D-glucose 6-phosphate + NADP(+) = 6-phospho-D-glucono-1,5-lactone + NADPH + H(+) [RHEA:15841]
Step 2 of 3: 6-phosphogluconolactonase (EC 3.1.1.31). Genes: F1LAM1, F1LD15
  6-phospho-D-glucono-1,5-lactone + H2O = 6-phospho-D-gluconate + H(+) [RHEA:12556]
Step 3 of 3: phosphogluconate dehydrogenase (NADP(+)-dependent, decarboxylating) (EC 1.1.1.44). Genes: F1L0I1
  6-phospho-D-gluconate + NADP(+) = D-ribulose 5-phosphate + CO2 + NADPH [RHEA:10116]
